# Lysine degradation - Micromonospora craniellae
KEGG pathway mcra00310
Organism: Micromonospora craniellae (Prokaryotes > Bacteria > Actinomycetota > Micromonospora)
Projected from a reference pathway through KEGG orthologs, so not all of it need apply to this organism.
Class: Metabolism > Amino acid metabolism

[Reactions]
5-Aminopentanoate <=> 5-Oxopentanoate. 5-Aminopentanoate + 2-Oxoglutarate <=> 5-Oxopentanoate + L-Glutamate (R02274, EC 2.6.1.48). Catalysed by 4-aminobutyrate aminotransferase / (S)-3-amino-2-methylpropionate transaminase / 5-aminovalerate transaminase: gabT (ID554_07970), ID554_00315.
5-Oxopentanoate <=> Glutarate. 5-Oxopentanoate + NAD+ + H2O <=> Glutarate + NADH + H+ (R02401, EC 1.2.1.20). Catalysed by succinate-semialdehyde dehydrogenase / glutarate-semialdehyde dehydrogenase: ID554_02860, ID554_20845, ID554_30090.
Glutaryl-CoA => Crotonoyl-CoA. Glutaryl-CoA + Electron-transferring flavoprotein <=> Crotonoyl-CoA + Reduced electron-transferring flavoprotein + CO2 (R02488, EC 1.3.8.6). Catalysed by glutaryl-CoA dehydrogenase: ID554_01150.
Crotonoyl-CoA => (S)-3-Hydroxybutanoyl-CoA. (S)-3-Hydroxybutanoyl-CoA <=> Crotonoyl-CoA + H2O (R03026, EC 4.2.1.17). Catalysed by enoyl-CoA hydratase: ID554_00580, ID554_05625.
Acetoacetyl-CoA => Acetyl-CoA. 2 Acetyl-CoA <=> CoA + Acetoacetyl-CoA (R00238, EC 2.3.1.9). Catalysed by acetyl-CoA C-acetyltransferase: ID554_08280, ID554_14695, ID554_20890, ID554_27910.
Enzyme N6-(dihydrolipoyl)lysine => Enzyme N6-(lipoyl)lysine. Enzyme N6-(dihydrolipoyl)lysine + NAD+ <=> Enzyme N6-(lipoyl)lysine + NADH + H+ (R07618, EC 1.8.1.4). Catalysed by dihydrolipoyl dehydrogenase: lpdA (ID554_23360).
L-Lysine <=> (3S)-3,6-Diaminohexanoate (R00461, EC 5.4.3.2). Catalysed by lysine 2,3-aminomutase: ID554_29050.
(S)-5-Amino-3-oxohexanoic acid => Acetoacetate + L-3-Aminobutyryl-CoA. (S)-5-Amino-3-oxohexanoic acid + Acetyl-CoA <=> L-3-Aminobutyryl-CoA + Acetoacetate (R10564, EC 2.3.1.247). Catalysed by 3-keto-5-aminohexanoate cleavage enzyme: ID554_18020.
4-Trimethylammoniobutanal => 4-Trimethylammoniobutanoate. 4-Trimethylammoniobutanal + NAD+ + H2O <=> 4-Trimethylammoniobutanoate + NADH + H+ (R03283, EC 1.2.1.3). Catalysed by aldehyde dehydrogenase (NAD+): ID554_08765, ID554_29500, ID554_30555.
